Organism: Homo sapiens
Evidence: text mining, prediction, high-throughput screens or automatic expansion of pathway diagrams; not curated as such by hand

Text-mined or predicted regulation:
- EGF (Pro-epidermal growth factor) acts on [this gene product] [BEL-Large-Corpus; PMID 17081983]
- TAF1 (Transcription initiation factor TFIID subunit 1) induces transcription of [this gene product] [ExTRI; PMID 16407123, 22711989]
- TBP (TATA-box-binding protein) induces transcription of [this gene product] [ExTRI; PMID 22711989, 24082143]
- FOSB+JUN complex induces transcription of [this gene product] [ExTRI; PMID 12676957]
- FOSB+JUNB complex induces transcription of [this gene product] [ExTRI; PMID 12676957]
- FOSB+JUND complex induces transcription of [this gene product] [ExTRI; PMID 12676957]
- FOSL1+JUN complex induces transcription of [this gene product] [ExTRI; PMID 12676957]
- FOSL1+JUNB complex induces transcription of [this gene product] [ExTRI; PMID 12676957]
- FOSL1+JUND complex induces transcription of [this gene product] [ExTRI; PMID 12676957]
- FOSL2+JUN complex induces transcription of [this gene product] [ExTRI; PMID 12676957]
- FOSL2+JUNB complex induces transcription of [this gene product] [ExTRI; PMID 12676957]
- FOSL2+JUND complex induces transcription of [this gene product] [ExTRI; PMID 12676957]
- FOS+JUN complex induces transcription of [this gene product] [ExTRI; PMID 12676957]
- FOS+JUNB complex induces transcription of [this gene product] [ExTRI; PMID 12676957]
- FOS+JUND complex induces transcription of [this gene product] [ExTRI; PMID 12676957]
- JUN complex induces transcription of [this gene product] [ExTRI; PMID 12676957]
- JUNB complex induces transcription of [this gene product] [ExTRI; PMID 12676957]
- JUNB+JUND complex induces transcription of [this gene product] [ExTRI; PMID 12676957]
- JUND complex induces transcription of [this gene product] [ExTRI; PMID 12676957]
- JUN+JUNB complex induces transcription of [this gene product] [ExTRI; PMID 12676957]
- JUN+JUND complex induces transcription of [this gene product] [ExTRI; PMID 12676957]
- TBPL1 (TATA box-binding protein-like 1) induces transcription of [this gene product] [ExTRI; PMID 24082143]
- YBX1 (Y-box-binding protein 1) induces transcription of [this gene product] [ExTRI; PMID 11788582]
- Transcription factors without a cited paper, each regulates transcription of [this gene product]: CTCF, ESR1, ETS1, STAT1, TFAP2C [PAZAR, DoRothEA confidence D]; ELK1 [ReMap, DoRothEA confidence D]; SETDB1 [ENCODE-proximal]; SPI1 [ENCODE-proximal, PAZAR, DoRothEA confidence D]
- Phosphorylation at Ser228 by EGF [BEL-Large-Corpus; PMID 17081983]

Target: TAF7
Identifier: Q15545
Protein name: Transcription initiation factor TFIID subunit 7